Organism: Aeromicrobium fastidiosum. Proteins placed by automatic annotation (unreviewed entries).

Other members. Genes: efp (ESP62_012055, A0A641ALM1)

Pathway: polypeptide chain elongation (protein biosynthesis) in Aeromicrobium fastidiosum.
